Organism: Flavivirga eckloniae. Proteins placed by automatic annotation (unreviewed entries).

Sub-pathway: L-homocysteine from O-succinyl-L-homoserine
Step 1 of 1. Genes: metZ (C1H87_15650, A0A2K9PSM0)
  O-succinyl-L-homoserine + hydrogen sulfide = L-homocysteine + succinate [RHEA:27826]

Sub-pathway: L-homoserine from L-aspartate
Step 1 of 3: aspartate kinase (EC 2.7.2.4). Genes: C1H87_10710 (A0A2K9PQ27), C1H87_14345 (A0A2K9PRX5)
  L-aspartate + ATP = 4-phospho-L-aspartate + ADP [RHEA:23776]
Step 1 of 3: aspartate kinase (EC 2.7.2.4); homoserine dehydrogenase (EC 1.1.1.3). Genes: C1H87_01465 (A0A2K9PKT1), C1H87_15645 (A0A2K9PSL7)
  L-aspartate + ATP = 4-phospho-L-aspartate + ADP [RHEA:23776]
  L-homoserine + NAD(+) = L-aspartate 4-semialdehyde + NADH + H(+) [RHEA:15757]
  L-homoserine + NADP(+) = L-aspartate 4-semialdehyde + NADPH + H(+) [RHEA:15761]
Step 2 of 3: aspartate-semialdehyde dehydrogenase (EC 1.2.1.11). Genes: asd (C1H87_12865, A0A2K9PR67)
  L-aspartate 4-semialdehyde + phosphate + NADP(+) = 4-phospho-L-aspartate + NADPH + H(+) [RHEA:24284]

Sub-pathway: L-methionine from L-homocysteine (MetH route)
Step 1 of 1: methionine synthase (EC 2.1.1.13). Genes: metH (C1H87_15900, A0A2K9PST8)
  (6S)-5-methyl-5,6,7,8-tetrahydrofolate + L-homocysteine = (6S)-5,6,7,8-tetrahydrofolate + L-methionine [RHEA:11172]

Pathway: L-methionine biosynthesis via de novo pathway (amino-acid biosynthesis) in Flavivirga eckloniae.
